# Aminoacyl-tRNA biosynthesis - Streptomyces clavuligerus
KEGG pathway sclf00970
Organism: Streptomyces clavuligerus (Prokaryotes > Bacteria > Actinomycetota > Streptomyces)
Projected from a reference pathway through KEGG orthologs, so not all of it need apply to this organism.
Class: Genetic Information Processing > Translation

[Reactions]
* L-Tyrosine => L-Tyrosyl-tRNA(Tyr). ATP + L-Tyrosine + tRNA(Tyr) <=> AMP + Diphosphate + L-Tyrosyl-tRNA(Tyr) (R02918, EC 6.1.1.1). Catalysed by tyrosyl-tRNA synthetase: BB341_22850.
* L-Alanine => L-Alanyl-tRNA. ATP + L-Alanine + tRNA(Ala) <=> AMP + Diphosphate + L-Alanyl-tRNA (R03038, EC 6.1.1.7). Catalysed by alanyl-tRNA synthetase: BB341_24300.
* L-Arginine => L-Arginyl-tRNA(Arg). ATP + L-Arginine + tRNA(Arg) <=> AMP + Diphosphate + L-Arginyl-tRNA(Arg) (R03646, EC 6.1.1.19). Catalysed by arginyl-tRNA synthetase: BB341_11105, BB341_07580.
* L-Asparaginyl-tRNA(Asn) => L-Aspartyl-tRNA(Asn). L-Asparaginyl-tRNA(Asn) + L-Glutamate + Orthophosphate + ADP <=> L-Aspartyl-tRNA(Asn) + L-Glutamine + ATP + H2O (R04212, EC 6.3.5.6). Catalysed by aspartyl-tRNA(Asn)/glutamyl-tRNA(Gln) amidotransferase subunit A: BB341_18450, BB341_06775; aspartyl-tRNA(Asn)/glutamyl-tRNA(Gln) amidotransferase subunit B: BB341_06765; aspartyl-tRNA(Asn)/glutamyl-tRNA(Gln) amidotransferase subunit C: BB341_06780.
* L-Cysteine => L-Cysteinyl-tRNA(Cys). ATP + L-Cysteine + tRNA(Cys) <=> AMP + Diphosphate + L-Cysteinyl-tRNA(Cys) (R03650, EC 6.1.1.16). Catalysed by cysteinyl-tRNA synthetase: BB341_12460.
* Glutaminyl-tRNA => L-Glutamyl-tRNA(Gln). Glutaminyl-tRNA + L-Glutamate + Orthophosphate + ADP <=> L-Glutamyl-tRNA(Gln) + L-Glutamine + ATP + H2O (R03905, EC 6.3.5.7). Catalysed by aspartyl-tRNA(Asn)/glutamyl-tRNA(Gln) amidotransferase subunit A: BB341_18450, BB341_06775; aspartyl-tRNA(Asn)/glutamyl-tRNA(Gln) amidotransferase subunit B: BB341_06765; aspartyl-tRNA(Asn)/glutamyl-tRNA(Gln) amidotransferase subunit C: BB341_06780.
* Glycine => Glycyl-tRNA(Gly). ATP + Glycine + tRNA(Gly) <=> AMP + Diphosphate + Glycyl-tRNA(Gly) (R03654, EC 6.1.1.14). Catalysed by glycyl-tRNA synthetase: BB341_19790.
* L-Histidine => L-Histidyl-tRNA(His). ATP + L-Histidine + tRNA(His) <=> AMP + Diphosphate + L-Histidyl-tRNA(His) (R03655, EC 6.1.1.21). Catalysed by histidyl-tRNA synthetase: BB341_24265, BB341_16960.
* L-Isoleucine => L-Isoleucyl-tRNA(Ile). ATP + L-Isoleucine + tRNA(Ile) <=> AMP + Diphosphate + L-Isoleucyl-tRNA(Ile) (R03656, EC 6.1.1.5). Catalysed by isoleucyl-tRNA synthetase: BB341_21675.
* L-Leucine => L-Leucyl-tRNA. ATP + L-Leucine + tRNA(Leu) <=> AMP + Diphosphate + L-Leucyl-tRNA (R03657, EC 6.1.1.4). Catalysed by leucyl-tRNA synthetase: BB341_19555.
* L-Lysine => L-Lysyl-tRNA. ATP + L-Lysine + tRNA(Lys) <=> AMP + Diphosphate + L-Lysyl-tRNA (R03658, EC 6.1.1.6). Catalysed by lysyl-tRNA synthetase, class I: BB341_11100.
* L-Methionine => L-Methionyl-tRNA. ATP + L-Methionine + tRNA(Met) <=> AMP + Diphosphate + L-Methionyl-tRNA (R03659, EC 6.1.1.10). Catalysed by methionyl-tRNA synthetase: BB341_15105, BB341_13500.
* L-Methionyl-tRNA + 10-Formyltetrahydrofolate <=> Tetrahydrofolate + N-Formylmethionyl-tRNA (R03940, EC 2.1.2.9). Catalysed by methionyl-tRNA formyltransferase: BB341_24440, BB341_11935.
* L-Phenylalanine => L-Phenylalanyl-tRNA(Phe). ATP + L-Phenylalanine + tRNA(Phe) <=> AMP + Diphosphate + L-Phenylalanyl-tRNA(Phe) (R03660, EC 6.1.1.20). Catalysed by phenylalanyl-tRNA synthetase alpha chain: BB341_23860; phenylalanyl-tRNA synthetase beta chain: BB341_23865.
* L-Proline => L-Prolyl-tRNA(Pro). ATP + L-Proline + tRNA(Pro) <=> AMP + Diphosphate + L-Prolyl-tRNA(Pro) (R03661, EC 6.1.1.15). Catalysed by prolyl-tRNA synthetase: BB341_05940.
* L-Serine => L-Seryl-tRNA(Ser). ATP + L-Serine + tRNA(Ser) <=> AMP + Diphosphate + L-Seryl-tRNA(Ser) (R03662, EC 6.1.1.11). Catalysed by seryl-tRNA synthetase: BB341_14335.
* L-Threonine => L-Threonyl-tRNA(Thr). ATP + L-Threonine + tRNA(Thr) <=> AMP + Diphosphate + L-Threonyl-tRNA(Thr) (R03663, EC 6.1.1.3). Catalysed by threonyl-tRNA synthetase: BB341_24145.
* L-Tryptophan => L-Tryptophanyl-tRNA(Trp). ATP + L-Tryptophan + tRNA(Trp) <=> AMP + Diphosphate + L-Tryptophanyl-tRNA(Trp) (R03664, EC 6.1.1.2). Catalysed by tryptophanyl-tRNA synthetase: BB341_09905, BB341_16610.
* L-Valine => L-Valyl-tRNA(Val). ATP + L-Valine + tRNA(Val) <=> AMP + Diphosphate + L-Valyl-tRNA(Val) (R03665, EC 6.1.1.9). Catalysed by valyl-tRNA synthetase: BB341_19395.
* L-Aspartate => L-Aspartyl-tRNA(Asp). tRNA(Asp) + L-Aspartate + ATP <=> L-Aspartyl-tRNA(Asp) + Diphosphate + AMP (R05577, EC 6.1.1.12). Catalysed by aspartyl-tRNA synthetase: BB341_13520.
* L-Glutamate => L-Glutamyl-tRNA(Glu). tRNA(Glu) + L-Glutamate + ATP <=> L-Glutamyl-tRNA(Glu) + Diphosphate + AMP (R05578, EC 6.1.1.17). Catalysed by glutamyl-tRNA synthetase: BB341_06435.
* L-Serine => L-Seryl-tRNA(Sec). ATP + L-Serine + tRNA(Sec) <=> AMP + Diphosphate + L-Seryl-tRNA(Sec) (R08218, EC 6.1.1.11). Catalysed by seryl-tRNA synthetase: BB341_14335.

[Other genes on the map]
* BB341_16835: tRNA-Ala [K14218]
* BB341_13970: tRNA-Ala [K14218]
* BB341_19550: tRNA-Ala [K14218]
* BB341_11130: tRNA-Arg [K14219]
* BB341_14495: tRNA-Arg [K14219]
* BB341_07590: tRNA-Arg [K14219]
* BB341_19055: tRNA-Arg [K14219]
* BB341_19950: tRNA-Asn [K14220]
* BB341_19945: tRNA-Asn [K14220]
* BB341_13040: tRNA-Asp [K14221]
* BB341_13005: tRNA-Asp [K14221]
* BB341_24075: tRNA-Cys [K14222]
* BB341_18055: tRNA-Cys [K14222]
* BB341_17170: tRNA-Gln [K14223]
* BB341_06410: tRNA-Gln [K14223]
* BB341_06425: tRNA-Gln [K14223]
* BB341_13000: tRNA-Glu [K14224]
* BB341_06405: tRNA-Glu [K14224]
* BB341_06415: tRNA-Glu [K14224]
* BB341_06420: tRNA-Glu [K14224]
* BB341_13120: tRNA-Gly [K14225]
* BB341_13145: tRNA-Gly [K14225]
* BB341_24080: tRNA-Gly [K14225]
* BB341_19360: tRNA-Gly [K14225]
* BB341_15155: tRNA-Gly [K14225]
* BB341_18545: tRNA-His [K14226]
* BB341_13985: tRNA-Ile [K14227]
* BB341_13815: tRNA-Leu [K14228]
* BB341_23460: tRNA-Leu [K14228]
* BB341_03320: tRNA-Leu [K14228]
* BB341_22075: tRNA-Leu [K14228]
* BB341_17335: tRNA-Leu [K14228]
* BB341_18255: tRNA-Leu [K14228]
* BB341_18420: tRNA-Lys [K14229]
* BB341_12965: tRNA-Lys [K14229]
* BB341_18400: tRNA-Lys [K14229]
* BB341_18480: tRNA-Lys [K14229]
* BB341_08420: tRNA-Met [K14230]
* BB341_19955: tRNA-Met [K14230]
* BB341_08410: tRNA-Met [K14230]
* BB341_10605: tRNA-Met [K14230]
* BB341_12915: tRNA-Met [K14230]
* BB341_13010: tRNA-Phe [K14231]
* BB341_15625: tRNA-Pro [K14232]
* BB341_19365: tRNA-Pro [K14232]
* BB341_02235: tRNA-Pro [K14232]
* BB341_02680: tRNA-Pro [K14232]
* BB341_14490: tRNA-Ser [K14233]
* BB341_13410: tRNA-Ser [K14233]
* BB341_13180: tRNA-Ser [K14233]
* BB341_14415: tRNA-Ser [K14233]
* BB341_10610: tRNA-Thr [K14234]
* BB341_12430: tRNA-Thr [K14234]
* BB341_16215: tRNA-Thr [K14234]
* BB341_05725: tRNA-Thr [K14234]
* BB341_10570: tRNA-Trp [K14235]
* BB341_10630: tRNA-Tyr [K14236]
* BB341_24065: tRNA-Val [K14237]
* BB341_24125: tRNA-Val [K14237]
* BB341_24070: tRNA-Val [K14237]
* BB341_20280: tRNA-Val [K14237]
* BB341_23275: tRNA-Val [K14237]
* BB341_24060: tRNA-Val [K14237]
* BB341_24135: tRNA-Val [K14237]
